One subsystem of KBase model GCF_000193375.1, a genome-scale metabolic model of Thermoproteus uzoniensis 768-20: 11 reactions and 9 genes.
The model file names no subsystems; reactions are grouped by the subsystem or pathway that their identifiers have in BiGG, VMH, KEGG or MetaCyc, so a group may be only a fragment of its pathway.

- ATP + PAN <=> ADP + H+ + 4-phosphopantothenate in the cytosol. ATP:pantothenate 4'-phosphotransferase (EC 2.7.1.33), encoded by TUZN_RS06430. KEGG R03018.
- CTP + L-Cysteine + 4-phosphopantothenate => PPi + CMP + 2 H+ + (R)-4'-Phosphopantothenoyl-L-cysteine in the cytosol. (R)-4'-Phosphopantothenate:L-cysteine ligase (EC 6.3.2.5), encoded by coaBC [TUZN_RS03840]. KEGG R04231.
- H+ + (R)-4'-Phosphopantothenoyl-L-cysteine => CO2 + Phosphopantetheine in the cytosol. N-[(R)-4'-Phosphopantothenoyl]-L-cysteine carboxy-lyase (EC 4.1.1.36), encoded by coaBC [TUZN_RS03840]. KEGG R03269.
- ATP + Phosphopantetheine <=> PPi + Dephospho-CoA in the cytosol. ATP:pantetheine-4'-phosphate adenylyltransferase (EC 2.7.7.3), encoded by TUZN_RS01985. KEGG R03035.
- ATP + Dephospho-CoA => ADP + CoA + H+ in the cytosol. ATP:dephospho-CoA 3'-phosphotransferase (EC 2.7.1.24), encoded by TUZN_RS10025. KEGG R00130.
- ATP + L-Cysteine + 4-phosphopantothenate => PPi + AMP + 2 H+ + (R)-4'-Phosphopantothenoyl-L-cysteine in the cytosol. (R)-4'-Phosphopantothenate:L-cysteine ligase (EC 6.3.2.5, 6.3.2.51), encoded by coaBC [TUZN_RS03840]. KEGG R04230.
- NADP + Pantoate <=> NADPH + H+ + 2-Dehydropantoate in the cytosol. (R)-Pantoate:NADP+ 2-oxidoreductase (EC 1.1.1.169), encoded by (TUZN_RS08385 and ilvC [TUZN_RS06245]) or TUZN_RS06425. KEGG R02472.
- H2O + 3-Methyl-2-oxobutanoate + 5-10-Methylenetetrahydrofolate <=> Tetrahydrofolate + 2-Dehydropantoate in the cytosol. 5,10-Methylenetetrahydrofolate:3-methyl-2-oxobutanoate hydroxymethyltransferase (EC 2.1.2.11), encoded by panB [TUZN_RS06420]. KEGG R01226.
- NADPH + H+ + ALCTT <=> NADP + 2,3-Dihydroxy-isovalerate in the cytosol. 2,3-Dihydroxy-3-methylbutanoate:NADP+ oxidoreductase (isomerizing) (EC 1.1.1.86), encoded by TUZN_RS08385 and ilvC [TUZN_RS06245]. KEGG R03051.
- 2,3-Dihydroxy-isovalerate => H2O + 3-Methyl-2-oxobutanoate in the cytosol. 2,3-Dihydroxy-3-methylbutanoate hydro-lyase (EC 4.2.1.9), encoded by ilvD [TUZN_RS01955]. KEGG R01209.
- CoA + apo-ACP => Adenosine 3-5-bisphosphate + ACP in the cytosol. CoA:apo-[acyl-carrier-protein] pantetheinephosphotransferase (EC 2.7.8.-, 2.7.8.7), no gene assigned. KEGG R01625.

Genes: coaBC, ilvD, TUZN_RS10025, TUZN_RS01985, TUZN_RS06430, TUZN_RS08385, ilvC, TUZN_RS06425, panB

Subsystem: Pantothenate and CoA biosynthesis